Organism: Marivivens niveibacter. Proteins placed by automatic annotation (unreviewed entries).

Sub-pathway: L-threonine from L-aspartate
Step 1 of 5: aspartate kinase (EC 2.7.2.4). Genes: BVC71_09300 (A0A251WXQ8)
  L-aspartate + ATP = 4-phospho-L-aspartate + ADP [RHEA:23776]
Step 2 of 5: aspartate-semialdehyde dehydrogenase (EC 1.2.1.11). Genes: asd (BVC71_08375, A0A251WZC5), asd (BVC71_00890, A0A251X0J4)
  L-aspartate 4-semialdehyde + phosphate + NADP(+) = 4-phospho-L-aspartate + NADPH + H(+) [RHEA:24284]
Step 5 of 5: threonine synthase (EC 4.2.3.1). Genes: BVC71_09260 (A0A251WWN4)
  O-phospho-L-homoserine + H2O = L-threonine + phosphate [RHEA:10840]

Not placed at a step:
Other members. Genes: BVC71_10830 (A0A251WYI2)

Pathway: L-threonine biosynthesis (amino-acid biosynthesis) in Marivivens niveibacter.
